Organism: Rattus norvegicus (translated from human by orthology)
Evidence: text mining, prediction, high-throughput screens or automatic expansion of pathway diagrams; not curated as such by hand

Text-mined or predicted regulation:
1. Transcription factors without a cited paper, each regulates transcription of [this gene product]: A0A8I5ZMQ8, Egr1 [ENCODE-distal, PAZAR, DoRothEA confidence D]; A6ILF7, E2f6, Irf1, Max, Rad21, Sp1, Tfap2c, Zbtb7a [ENCODE-distal]; A6JL60 [ENCODE-proximal]; Mitf [PAZAR, DoRothEA confidence D]

Target: Nudt1
Identifier: P53369
Protein name: Oxidized purine nucleoside triphosphate hydrolase